EMBL GEMs Alkalispirochaeta alkalica DSM 8900: Tyrosine, Tryptophan, and Phenylalanine Metabolism
Organism: Alkalispirochaeta alkalica DSM 8900
20 reactions and 19 genes.
The model file names no subsystems; reactions are grouped by the subsystem or pathway that their identifiers have in BiGG, VMH, KEGG or MetaCyc, so a group may be only a fragment of its pathway.

1. 3-deoxy-D-arabino-heptulosonate 7-phosphate synthetase (DDPA), EC 2.5.1.54
   D-Erythrose 4-phosphate + H2O + Phosphoenolpyruvate → 2-Dehydro-3-deoxy-D-arabino-heptonate 7-phosphate + Phosphate  (cytosol)
   Genes: WP_018525636.1 or WP_018527649.1

2. 3-dehydroquinate synthase (DHQS), EC 4.2.3.4
   2-Dehydro-3-deoxy-D-arabino-heptonate 7-phosphate → 3-Dehydroquinate + Phosphate  (cytosol)
   Genes: WP_018526834.1 or WP_018527292.1

3. 3-dehydroquinate dehydratase, irreversible (DHQTi), EC 4.2.1.10
   3-Dehydroquinate → 3-Dehydroshikimate + H2O  (cytosol)

4. Shikimate dehydrogenase (SHK3Dr), EC 1.1.1.282
   3-Dehydroshikimate + H+ + NADPH ⇌ NADP+ + Shikimate  (cytosol)

5. Shikimate kinase (SHKK), EC 2.7.1.71
   ATP + Shikimate → ADP + H+ + Shikimate 5-phosphate  (cytosol)
   Genes: WP_018527292.1

6. 3-phosphoshikimate 1-carboxyvinyltransferase (PSCVT), EC 2.5.1.19
   Phosphoenolpyruvate + Shikimate 5-phosphate ⇌ 5-O-(1-Carboxyvinyl)-3-phosphoshikimate + Phosphate  (cytosol)
   Genes: WP_083914991.1

7. Chorismate synthase (CHORS), EC 4.2.3.5
   5-O-(1-Carboxyvinyl)-3-phosphoshikimate → Chorismate + Phosphate  (cytosol)
   Genes: WP_018527291.1

8. Anthranilate synthase (ANS), EC 4.1.3.27
   Chorismate + L-Glutamine → Anthranilate + L-Glutamate + H+ + Pyruvate  (cytosol)
   Genes: WP_018525758.1 or WP_026244948.1 or WP_083914845.1

9. Anthranilate phosphoribosyltransferase (ANPRT), EC 2.4.2.18
   Anthranilate + 5-Phospho-alpha-D-ribose 1-diphosphate → Diphosphate + N-(5-Phospho-D-ribosyl)anthranilate  (cytosol)
   Genes: WP_018525084.1 or WP_018525758.1 or WP_026244948.1

10. Phosphoribosylanthranilate isomerase (irreversible) (PRAIi), EC 5.3.1.24
   N-(5-Phospho-D-ribosyl)anthranilate → 1-(2-Carboxyphenylamino)-1-deoxy-D-ribulose 5-phosphate  (cytosol)

11. Indole-3-glycerol-phosphate synthase (IGPS), EC 4.1.1.48
   1-(2-Carboxyphenylamino)-1-deoxy-D-ribulose 5-phosphate + H+ → C'-(3-Indolyl)-glycerol 3-phosphate + CO2 + H2O  (cytosol)
   Genes: WP_018525757.1

12. Tryptophan synthase (indoleglycerol phosphate) (TRPS1), EC 4.2.1.20
   C'-(3-Indolyl)-glycerol 3-phosphate + L-Serine → Glyceraldehyde 3-phosphate + H2O + L-Tryptophan  (cytosol)
   Genes: WP_051075251.1 or (WP_018525755.1 and WP_018527550.1) or (WP_018525755.1 and WP_051075251.1)

13. Tryptophan synthase (indoleglycerol phosphate) (TRPS3), EC 4.2.1.20
   C'-(3-Indolyl)-glycerol 3-phosphate → Glyceraldehyde 3-phosphate + Indole  (cytosol)
   Genes: WP_018525755.1

14. Tryptophan synthase (indole) (TRPS2), EC 4.2.1.20
   Indole + L-Serine → H2O + L-Tryptophan  (cytosol)
   Genes: WP_018527550.1 or WP_051075251.1

15. Phenylalanine transaminase (PHETA1), EC 2.6.1.9
   2-Oxoglutarate + L-Phenylalanine ⇌ L-Glutamate + Phenylpyruvate  (cytosol)
   Genes: WP_018525510.1 or WP_018526167.1 or WP_018526838.1

16. Tyrosine transaminase (TYRTA), EC 2.6.1.1, 2.6.1.5, 2.6.1.57
   2-Oxoglutarate + L-Tyrosine ⇌ 3-(4-Hydroxyphenyl)pyruvate + L-Glutamate  (cytosol)
   Genes: WP_018525510.1 or WP_018526167.1 or WP_018526838.1

17. Chorismate mutase (CHORM), EC 5.4.99.5
   Chorismate → Prephenate  (cytosol)
   Genes: WP_018525990.1 or WP_018527649.1

18. Prephenate dehydrogenase (PPND), EC 1.3.1.12
   NAD+ + Prephenate → 3-(4-Hydroxyphenyl)pyruvate + CO2 + NADH  (cytosol)
   Genes: WP_018525990.1 or WP_018526467.1

19. Prephenate dehydratase (PPNDH), EC 4.2.1.91
   H+ + Prephenate → CO2 + H2O + Phenylpyruvate  (cytosol)

20. Indole 3 pyruvate decarboxylase (INDPYRD), EC 4.1.1.74
   H+ + Indolepyruvate ⇌ CO2 + Indole 3 acetaldehyde  (cytosol)